Pyridoxal 5'-phosphate salvage in Soboliphyme baturini

Class: Cofactor metabolism. Proteins placed by automatic annotation (unreviewed entries).

Sub-pathway: pyridoxal 5'-phosphate from pyridoxal
Step 1 of 1: pyridoxal kinase (EC 2.7.1.35). Genes: SBAD_LOCUS5638 (A0A183IPU1)
  pyridoxal + ATP = pyridoxal 5'-phosphate + ADP + H(+) [RHEA:10224]
  pyridoxamine + ATP = pyridoxamine 5'-phosphate + ADP + H(+) [RHEA:25104]
  pyridoxine + ATP = pyridoxine 5'-phosphate + ADP + H(+) [RHEA:25108]

Not placed at a step:
Other members. Genes: SBAD_LOCUS9001 (A0A183IZF3)
